L-methionine biosynthesis via de novo pathway in Streptomyces griseoluteus

Class: Amino-acid biosynthesis. Proteins placed by automatic annotation (unreviewed entries).

Sub-pathway: L-homoserine from L-aspartate
Step 1 of 3: aspartate kinase (EC 2.7.2.4). Genes: E5082_13835 (A0A4Z1DKU5)
  L-aspartate + ATP = 4-phospho-L-aspartate + ADP [RHEA:23776]
Step 2 of 3: aspartate-semialdehyde dehydrogenase (EC 1.2.1.11). Genes: asd (E5082_28200, A0A4Z1D2Y7), asd (E5082_13840, A0A4Z1DKE0)
  L-aspartate 4-semialdehyde + phosphate + NADP(+) = 4-phospho-L-aspartate + NADPH + H(+) [RHEA:24284]
Step 3 of 3: homoserine dehydrogenase (EC 1.1.1.3). Genes: E5082_03625 (A0A4Z1DQX0)
  L-homoserine + NAD(+) = L-aspartate 4-semialdehyde + NADH + H(+) [RHEA:15757]
  L-homoserine + NADP(+) = L-aspartate 4-semialdehyde + NADPH + H(+) [RHEA:15761]

Sub-pathway: L-methionine from L-homocysteine (MetH route)
Step 1 of 1: methionine synthase (EC 2.1.1.13). Genes: metH (E5082_20035, A0A4Z1DBZ2)
  (6S)-5-methyl-5,6,7,8-tetrahydrofolate + L-homocysteine = (6S)-5,6,7,8-tetrahydrofolate + L-methionine [RHEA:11172]

Sub-pathway: O-acetyl-L-homoserine from L-homoserine
Step 1 of 1: homoserine O-acetyltransferase (EC 2.3.1.31). Genes: metXA (E5082_21580, A0A4Z1DCI9)
  L-homoserine + acetyl-CoA = O-acetyl-L-homoserine + CoA [RHEA:13701]
